One subsystem of Roseitalea-porphyridii (paromita98/RECONSTRUCTION-OF-GENOME-SCALE-METABOLIC-MODEL), a genome-scale metabolic model of Roseitalea porphyridii: 6 reactions and 2 genes.

- H2O + GTP -> 2 H+ + Formate + 7,8-Dihydroneopterin 3'-triphosphate in the cytosol. GTP 7,8-8,9-dihydrolase (EC 3.5.4.16), encoded by NZ_CP036532_1_2073691_2074248.
- H2O + Formamidopyrimidine nucleoside triphosphate <-> H+ + Formate + 2,5-Diaminopyrimidine nucleoside triphosphate in the cytosol. formamidopyrimidine nucleoside triphosphate amidohydrolase (EC 3.5.4.16), encoded by NZ_CP036532_1_2073691_2074248.
- 2,5-Diaminopyrimidine nucleoside triphosphate <-> 2,5-Diamino-6-(5'-triphosphoryl-3',4'-trihydroxy-2'-oxopentyl)- amino-4-oxopyrimidine in the cytosol. 2,5-Diaminopyrimidine nucleoside triphosphate mutase (EC 3.5.4.16), encoded by NZ_CP036532_1_2073691_2074248.
- 2,5-Diamino-6-(5'-triphosphoryl-3',4'-trihydroxy-2'-oxopentyl)- amino-4-oxopyrimidine -> H2O + 7,8-Dihydroneopterin 3'-triphosphate in the cytosol. 2-Amino-4-hydroxy-6-(erythro-1,2,3-trihydroxypropyl) dihydropteridine triphosphate hydrolase (EC 3.5.4.16), encoded by NZ_CP036532_1_2073691_2074248.
- H2O + GTP -> H+ + Formamidopyrimidine nucleoside triphosphate in the cytosol. GTP 8,9-hydrolase (EC 3.5.4.16), encoded by NZ_CP036532_1_2073691_2074248.
- H2O + H+ + Guanine -> NH3 + XAN in the cytosol. Guanine aminohydrolase (EC 3.5.4.3), encoded by NZ_CP036532_1_2620887_2619610.

Genes: NZ_CP036532_1_2073691_2074248, NZ_CP036532_1_2620887_2619610

Subsystem: drosopterin and aurodrosopterin biosynthesis